Pathway: Mismatch repair - Stutzerimonas zhaodongensis
KEGG pathway pzd03430
Organism: Stutzerimonas zhaodongensis (Prokaryotes > Bacteria > other Gammaproteobacteria > Stutzerimonas)
Derived from the reference map by orthology, which does not show that the pathway is active here.
Class: Genetic Information Processing > Replication and repair

DNA mismatch repair (MMR) is a highly conserved biological pathway that plays a key role in maintaining genomic stability. MMR corrects DNA mismatches generated during DNA replication, thereby preventing mutations from becoming permanent in dividing cells. MMR also suppresses homologous recombination and was recently shown to play a role in DNA damage signaling. Defects in MMR are associated with genome-wide instability, predisposition to certain types of cancer including HNPCC, resistance to certain chemotherapeutic agents, and abnormalities in meiosis and sterility in mammalian systems. The Escherichia coli MMR pathway has been extensively studied and is well characterized. In E. coli, the mismatch-activated MutS-MutL-ATP complex licenses MutH to incise the nearest unmethylated GATC sequence. UvrD and an exonuclease generate a gap. This gap is filled by pol III and DNA ligase. The GATC sites are then methylated by Dam. Several human MMR proteins have been identified based on their homology to E. coli MMR proteins. These include human homologs of MutS and MutL. Although E. coli MutS and MutL proteins are homodimers, human MutS and MutL homologs are heterodimers. The role of hemimethylated dGATC sites as a signal for strand discrimination is not conserved from E. coli to human. Human MMR is presumed to be nick-directed in vivo, and is thought to discriminate daughter and template strands using a strand-specific nick.

## Genes
* mutS (KQ248_19960): DNA mismatch repair protein MutS [K03555]
* mutL (KQ248_08890): DNA mismatch repair endonuclease MutL [K03572]
* uvrD (KQ248_02830): DNA helicase II [K03657; EC 5.6.2.4]
* sbcB (KQ248_20995): exodeoxyribonuclease I [K01141; EC 3.1.11.1]
* xseA (KQ248_11425): exodeoxyribonuclease VII large subunit [K03601; EC 3.1.11.6]
* KQ248_08720: exodeoxyribonuclease VII small subunit [K03602; EC 3.1.11.6]
* recJ (KQ248_11510): single-stranded-DNA-specific exonuclease RecJ [K07462; EC 3.1.-.-]
* KQ248_00705: single-stranded DNA-binding protein [K03111]
* KQ248_22930: single-stranded DNA-binding protein [K03111]
* dnaE (KQ248_19725): DNA polymerase III subunit alpha [K02337; EC 2.7.7.7]
* dnaN (KQ248_04275): DNA polymerase III subunit beta [K02338; EC 2.7.7.7]
* dnaX (KQ248_16855): DNA polymerase III subunit gamma/tau [K02343; EC 2.7.7.7]
* holA (KQ248_07755): DNA polymerase III subunit delta [K02340; EC 2.7.7.7]
* KQ248_19190: DNA polymerase III subunit delta' [K02341; EC 2.7.7.7]
* KQ248_06905: 3'-5' exonuclease [K02342; EC 2.7.7.7]
* dnaQ (KQ248_16405): DNA polymerase III subunit epsilon [K02342; EC 2.7.7.7]
* KQ248_22270: 3'-5' exonuclease [K02342; EC 2.7.7.7]
* KQ248_11195: DNA polymerase III subunit chi [K02339; EC 2.7.7.7]
* ligB (KQ248_06720): NAD-dependent DNA ligase LigB [K01972; EC 6.5.1.2]
* ligA (KQ248_16660): NAD-dependent DNA ligase LigA [K01972; EC 6.5.1.2]
